Pathway: Pinene, camphor and geraniol degradation - Streptomyces lavendulae subsp. lavendulae
KEGG pathway slx00907
Organism: Streptomyces lavendulae subsp. lavendulae (Prokaryotes > Bacteria > Actinomycetota > Streptomyces)
Projected from a reference pathway through KEGG orthologs, so not all of it need apply to this organism.
Class: Metabolism > Metabolism of terpenoids and polyketides

Reactions
3-Hydroxy-3-(4-methylpent-3-en-1-yl)glutaryl-CoA => 7-Methyl-3-oxo-6-octenoyl-CoA. 3-Hydroxy-3-(4-methylpent-3-en-1-yl)glutaryl-CoA <=> 7-Methyl-3-oxo-6-octenoyl-CoA + Acetate (R08090, EC 4.1.3.4). Catalysed by hydroxymethylglutaryl-CoA lyase: yngG (SLAV_23945).
7-Methyl-3-oxo-6-octenoyl-CoA => 5-Methylhex-4-enoyl-CoA. 7-Methyl-3-oxo-6-octenoyl-CoA + CoA <=> 5-Methylhex-4-enoyl-CoA + Acetyl-CoA (R08091, EC 2.3.1.16). Catalysed by acetyl-CoA acyltransferase: paaJ2 (SLAV_09930), fadA2 (SLAV_25575), pcaF1 (SLAV_25740), pcaF2 (SLAV_27285).
(2E)-5-Methylhexa-2,4-dienoyl-CoA => 3-Hydroxy-5-methylhex-4-enoyl-CoA. (2E)-5-Methylhexa-2,4-dienoyl-CoA + H2O <=> 3-Hydroxy-5-methylhex-4-enoyl-CoA (R08093, EC 4.2.1.17). Catalysed by enoyl-CoA hydratase: echA3 (SLAV_12500), echA5 (SLAV_34385); 3-hydroxyacyl-CoA dehydrogenase / enoyl-CoA hydratase / 3-hydroxybutyryl-CoA epimerase: fadJ1 (SLAV_07570).
3-Hydroxy-5-methylhex-4-enoyl-CoA => 5-Methyl-3-oxo-4-hexenoyl-CoA. 3-Hydroxy-5-methylhex-4-enoyl-CoA + NAD+ <=> 5-Methyl-3-oxo-4-hexenoyl-CoA + NADH + H+ (R08094, EC 1.1.1.35). Catalysed by 3-hydroxyacyl-CoA dehydrogenase / enoyl-CoA hydratase / 3-hydroxybutyryl-CoA epimerase: fadJ1.
5-Methyl-3-oxo-4-hexenoyl-CoA => 3-Methylcrotonyl-CoA. 5-Methyl-3-oxo-4-hexenoyl-CoA + CoA <=> 3-Methylcrotonyl-CoA + Acetyl-CoA (R08095, EC 2.3.1.16). Catalysed by acetyl-CoA acyltransferase: paaJ2, fadA2, pcaF1, pcaF2.
cis-2-Methyl-5-isopropylhexa-2,5-dienoyl-CoA => 3-Hydroxy-2,6-dimethyl-5-methylene-heptanoyl-CoA. cis-2-Methyl-5-isopropylhexa-2,5-dienoyl-CoA + H2O <=> 3-Hydroxy-2,6-dimethyl-5-methylene-heptanoyl-CoA (R06411, EC 4.2.1.17). Catalysed by enoyl-CoA hydratase: echA3, echA5; 3-hydroxyacyl-CoA dehydrogenase / enoyl-CoA hydratase / 3-hydroxybutyryl-CoA epimerase: fadJ1.
trans-2-Methyl-5-isopropylhexa-2,5-dienoyl-CoA => 3-Hydroxy-2,6-dimethyl-5-methylene-heptanoyl-CoA. trans-2-Methyl-5-isopropylhexa-2,5-dienoyl-CoA + H2O <=> 3-Hydroxy-2,6-dimethyl-5-methylene-heptanoyl-CoA (R06412, EC 4.2.1.17). Catalysed by enoyl-CoA hydratase: echA3, echA5; 3-hydroxyacyl-CoA dehydrogenase / enoyl-CoA hydratase / 3-hydroxybutyryl-CoA epimerase: fadJ1.
